Citrulline-nitric oxide cycle

Organism: Populus trichocarpa
Source: Plant Reactome R-PTI-5633340; GO: nitric oxide biosynthetic process (GO:0006809)

Inferred computationally, by protein orthology, from the curated rice pathway; names of forms and residue numbers follow that pathway's proteins.

Parent pathway: Amino acid metabolism

Steps (the source gives no order; links and order are inferred where one step's product is used by another):

Step 1: L-arginine+NADPH+H++oxygen->L-citrulline+nitric oxide+NADP++H2O
Reaction: L-Arg + NADPH + H+ + O2 -> L-Cit + NO + NADP+ + H2O
Compartment: plastid stroma
Catalyst: LOC18094012, nitric-oxide synthase activity (EC 1.14.13.39)
Where:
  L-Arg = L-argininium(1+)
  L-Cit = L-citrulline zwitterion
  NO = nitric oxide
Leads to: step 2

Step 2: Conversion of L-citrulline to L-argininosuccinate
Reaction: L-Asp + L-Cit + ATP -> N-(L-Arginino)succinate + PPi + adenosine 5'-monophosphate
Compartment: plastid stroma
Catalyst: Homologues of argininosuccinate synthase, argininosuccinate synthase activity (EC 6.3.4.5)
Where:
  L-Asp = L-aspartate(1-)
  N-(L-Arginino)succinate = (N(omega)-L-arginino)succinate(1-)
  Homologues of argininosuccinate synthase = any of LOC7491622, LOC7490894

Participating genes (3): LOC18094012, LOC7490894, LOC7491622